Fatty acid degradation - Alteracholeplasma palmae
KEGG pathway apal00071
Organism: Alteracholeplasma palmae (Prokaryotes > Bacteria > Mycoplasmatota > Acholeplasma)
Projected from a reference pathway through KEGG orthologs, so not all of it need apply to this organism.
Class: Metabolism > Lipid metabolism

Reactions
* 3-Oxohexanoyl-CoA <=> Butanoyl-CoA + Acetyl-CoA. Acetyl-CoA + Butanoyl-CoA <=> CoA + 3-Oxohexanoyl-CoA (R01177, EC 2.3.1.9). Catalysed by acetyl-CoA C-acetyltransferase: atoB (BN85412020).
* Acetoacetyl-CoA <=> Acetyl-CoA. 2 Acetyl-CoA <=> CoA + Acetoacetyl-CoA (R00238, EC 2.3.1.9). Catalysed by acetyl-CoA C-acetyltransferase: atoB.
* Primary alcohol <=> Aldehyde. Primary alcohol + NAD+ <=> Aldehyde + NADH + H+ (R00623, EC 1.1.1.1). Catalysed by acetaldehyde dehydrogenase / alcohol dehydrogenase: BN85406500.
* Aldehyde <=> Fatty acid. Aldehyde + NAD+ + H2O <=> Fatty acid + NADH + H+ (R00631, EC 1.2.1.3). Catalysed by aldehyde dehydrogenase (NAD+): BN85405530.
